A KEGG organism pathway
Organism: Polynucleobacter sp. SHI2 (Prokaryotes > Bacteria > Betaproteobacteria > Polynucleobacter)
Derived from the reference map by orthology, which does not show that the pathway is active here.

## Reaction sequence 1
1) Acetyl-CoA + Oxaloacetate <=> Citrate. Citrate + CoA <=> Acetyl-CoA + H2O + Oxaloacetate (R00351, EC 2.3.3.1). Catalysed by citrate synthase: gltA (PSHI2_12840).
2) Citrate <=> Isocitrate. Citrate <=> cis-Aconitate + H2O (R01325, EC 4.2.1.3). Catalysed by aconitate hydratase 2 / 2-methylisocitrate dehydratase: acnB (PSHI2_10410). Then: Isocitrate <=> cis-Aconitate + H2O (R01900, EC 4.2.1.3). Catalysed by aconitate hydratase 2 / 2-methylisocitrate dehydratase: acnB. Alternatively: Citrate <=> Isocitrate (R01324, EC 4.2.1.3). Catalysed by aconitate hydratase 2 / 2-methylisocitrate dehydratase: acnB.
3) Isocitrate => 2-Oxoglutarate. Isocitrate + NADP+ <=> Oxalosuccinate + NADPH + H+ (R01899, EC 1.1.1.42). Catalysed by isocitrate dehydrogenase: icd (PSHI2_20150). Then: Oxalosuccinate <=> 2-Oxoglutarate + CO2 (R00268, EC 1.1.1.42). Catalysed by isocitrate dehydrogenase: icd. Alternatively: Isocitrate + NADP+ <=> 2-Oxoglutarate + CO2 + NADPH + H+ (R00267, EC 1.1.1.42). Catalysed by isocitrate dehydrogenase: icd.
4) 2-Oxoglutarate + Enzyme N6-(lipoyl)lysine => [Dihydrolipoyllysine-residue succinyltransferase] S-succinyldihydrolipoyllysine. 2-Oxoglutarate + Thiamin diphosphate <=> 3-Carboxy-1-hydroxypropyl-ThPP + CO2 (R00621, EC 1.2.4.2). Catalysed by 2-oxoglutarate dehydrogenase E1 component: sucA (PSHI2_16310). Then: 3-Carboxy-1-hydroxypropyl-ThPP + Enzyme N6-(lipoyl)lysine <=> [Dihydrolipoyllysine-residue succinyltransferase] S-succinyldihydrolipoyllysine + Thiamin diphosphate (R03316, EC 1.2.4.2). Catalysed by 2-oxoglutarate dehydrogenase E1 component: sucA. Alternatively: 2-Oxoglutarate + Enzyme N6-(lipoyl)lysine <=> [Dihydrolipoyllysine-residue succinyltransferase] S-succinyldihydrolipoyllysine + CO2 (R01700, EC 1.2.4.2). Catalysed by 2-oxoglutarate dehydrogenase E1 component: sucA.
5) [Dihydrolipoyllysine-residue succinyltransferase] S-succinyldihydrolipoyllysine <=> Succinyl-CoA + Enzyme N6-(dihydrolipoyl)lysine. Succinyl-CoA + Enzyme N6-(dihydrolipoyl)lysine <=> CoA + [Dihydrolipoyllysine-residue succinyltransferase] S-succinyldihydrolipoyllysine (R02570, EC 2.3.1.61). Catalysed by 2-oxoglutarate dehydrogenase E2 component (dihydrolipoamide succinyltransferase): sucB (PSHI2_16300).
6) Enzyme N6-(dihydrolipoyl)lysine <=> Enzyme N6-(lipoyl)lysine. Enzyme N6-(dihydrolipoyl)lysine + NAD+ <=> Enzyme N6-(lipoyl)lysine + NADH + H+ (R07618, EC 1.8.1.4). Catalysed by dihydrolipoyl dehydrogenase: PSHI2_10240, odhL (PSHI2_16290).
7) Succinyl-CoA <=> Succinate. ATP + Succinate + CoA <=> ADP + Orthophosphate + Succinyl-CoA (R00405, EC 6.2.1.5). Catalysed by succinyl-CoA synthetase alpha subunit: sucD (PSHI2_21060); succinyl-CoA synthetase beta subunit: sucC (PSHI2_21070).
8) Succinate <=> Fumarate. Quinone + Succinate <=> Hydroquinone + Fumarate (R02164, EC 1.3.5.1). Catalysed by succinate dehydrogenase flavoprotein subunit: sdhA (PSHI2_12870); succinate dehydrogenase iron-sulfur subunit: sdhB (PSHI2_12860); succinate dehydrogenase cytochrome b subunit: sdhC (PSHI2_12890); succinate dehydrogenase membrane anchor subunit: sdhD (PSHI2_12880).
9) Fumarate <=> (S)-Malate. (S)-Malate <=> Fumarate + H2O (R01082, EC 4.2.1.2). Catalysed by fumarate hydratase, class I: PSHI2_14060.
10) (S)-Malate <=> Oxaloacetate. (S)-Malate + NAD+ <=> Oxaloacetate + NADH + H+ (R00342, EC 1.1.1.37). Catalysed by malate dehydrogenase: mdH (PSHI2_12910).

## Reaction sequence 2
1) Pyruvate + Thiamin diphosphate => 2-(alpha-Hydroxyethyl)thiamine diphosphate. Pyruvate + Thiamin diphosphate <=> 2-(alpha-Hydroxyethyl)thiamine diphosphate + CO2 (R00014, EC 1.2.4.1). Catalysed by pyruvate dehydrogenase E1 component: aceE (PSHI2_10220).
2) 2-(alpha-Hydroxyethyl)thiamine diphosphate + Enzyme N6-(lipoyl)lysine <=> [Dihydrolipoyllysine-residue acetyltransferase] S-acetyldihydrolipoyllysine + Thiamin diphosphate (R03270, EC 1.2.4.1). Catalysed by pyruvate dehydrogenase E1 component: aceE.
3) [Dihydrolipoyllysine-residue acetyltransferase] S-acetyldihydrolipoyllysine <=> Acetyl-CoA + Enzyme N6-(dihydrolipoyl)lysine. Acetyl-CoA + Enzyme N6-(dihydrolipoyl)lysine <=> CoA + [Dihydrolipoyllysine-residue acetyltransferase] S-acetyldihydrolipoyllysine (R02569, EC 2.3.1.12). Catalysed by pyruvate dehydrogenase E2 component (dihydrolipoyllysine-residue acetyltransferase): pdhB (PSHI2_10230).
* Alternative to steps 1-3: Pyruvate => Acetyl-CoA. Pyruvate + CoA + NAD+ <=> Acetyl-CoA + CO2 + NADH + H+ (R00209, EC 1.2.1.104). Catalysed by pyruvate dehydrogenase E1 component: aceE; dihydrolipoyl dehydrogenase: PSHI2_10240, odhL; pyruvate dehydrogenase E2 component (dihydrolipoyllysine-residue acetyltransferase): pdhB.
4) Enzyme N6-(dihydrolipoyl)lysine <=> Enzyme N6-(lipoyl)lysine. Reaction R07618 (PSHI2_10240, odhL), as in step 6 of reaction sequence 1.

## Further reactions
* Oxaloacetate => Phosphoenolpyruvate. GTP + Oxaloacetate <=> GDP + Phosphoenolpyruvate + CO2 (R00431, EC 4.1.1.32). Catalysed by phosphoenolpyruvate carboxykinase (GTP): pckG (PSHI2_24410).
* Oxaloacetate => Phosphoenolpyruvate. ITP + Oxaloacetate <=> IDP + Phosphoenolpyruvate + CO2 (R00726, EC 4.1.1.32). Catalysed by phosphoenolpyruvate carboxykinase (GTP): pckG.

Name of this pathway: Citrate cycle (TCA cycle) - Polynucleobacter sp. SHI2
KEGG pathway poly00020
Class: Metabolism > Carbohydrate metabolism

## Modules complete in this genome
* Citrate cycle, first carbon oxidation, oxaloacetate => 2-oxoglutarate (M00010)
* Citrate cycle, second carbon oxidation, 2-oxoglutarate => oxaloacetate (M00011)
* Gluconeogenesis, oxaloacetate => fructose-6P (M00003)
* Citrate cycle (TCA cycle, Krebs cycle) (M00009)
* Pyruvate oxidation, pyruvate => acetyl-CoA (M00307)
